Pathway: D-Amino acid metabolism - Streptomyces sediminicola SCSIO 75703
KEGG pathway ssel00470
Organism: Streptomyces sediminicola SCSIO 75703
Genes are placed on KEGG's reference pathway by orthology. The organism may not use every step.
Only part of this genome's gene assignments is listed here.
Class: Metabolism > Metabolism of other amino acids

## Reactions
* cis-4-Hydroxy-D-proline => 1-Pyrroline-4-hydroxy-2-carboxylate. cis-4-Hydroxy-D-proline + Acceptor <=> 1-Pyrroline-4-hydroxy-2-carboxylate + Reduced acceptor (R11428, EC 1.5.99.-). Catalysed by D-hydroxyproline dehydrogenase subunit alpha: VM636_29720.
* LL-2,6-Diaminoheptanedioate <=> meso-2,6-Diaminoheptanedioate (R02735, EC 5.1.1.7). Catalysed by diaminopimelate epimerase: dapF (VM636_07740).
